L-arginine degradation via AST pathway in Aeromonas hydrophila subsp. hydrophila ATCC 7966

Class: Amino-acid degradation. Proteins placed by automatic annotation (unreviewed entries).

Sub-pathway: L-glutamate and succinate from L-arginine
Step 5 of 5: succinylglutamate desuccinylase (EC 3.5.1.96). Genes: astE (AHA_2868, A0KM71)
  N-succinyl-L-glutamate + H2O = L-glutamate + succinate [RHEA:15169]
